Organism: Sphingomonas carotinifaciens. Proteins placed by automatic annotation (unreviewed entries).

Sub-pathway: IMP from 5-formamido-1-(5-phospho-D-ribosyl)imidazole-4-carboxamide
Step 1 of 1: IMP cyclohydrolase (EC 3.5.4.10); phosphoribosylaminoimidazolecarboxamide formyltransferase (EC 2.1.2.3). Genes: purH (SAMN05216557_10557, A0A1G7N6T9)
  IMP + H2O = 5-formamido-1-(5-phospho-D-ribosyl)imidazole-4-carboxamide [RHEA:18445]
  (6R)-10-formyltetrahydrofolate + 5-amino-1-(5-phospho-beta-D-ribosyl)imidazole-4-carboxamide = 5-formamido-1-(5-phospho-D-ribosyl)imidazole-4-carboxamide + (6S)-5,6,7,8-tetrahydrofolate [RHEA:22192]

Sub-pathway: N(1)-(5-phospho-D-ribosyl)glycinamide from 5-phospho-alpha-D-ribose 1-diphosphate
Step 1 of 2: amidophosphoribosyltransferase (EC 2.4.2.14). Genes: purF (SAMN05216557_10897, A0A1G7QFZ9)
  5-phospho-beta-D-ribosylamine + L-glutamate + diphosphate = 5-phospho-alpha-D-ribose 1-diphosphate + L-glutamine + H2O [RHEA:14905]
Step 2 of 2: phosphoribosylamine--glycine ligase (EC 6.3.4.13). Genes: purD (SAMN05216557_101882, A0A1G7GH71)
  5-phospho-beta-D-ribosylamine + glycine + ATP = N(1)-(5-phospho-beta-D-ribosyl)glycinamide + ADP + phosphate + H(+) [RHEA:17453]

Sub-pathway: N(2)-formyl-N(1)-(5-phospho-D-ribosyl)glycinamide from N(1)-(5-phospho-D-ribosyl)glycinamide (10-formyl THF route)
Step 1 of 1: phosphoribosylglycinamide formyltransferase 1 (EC 2.1.2.2). Genes: purN (SAMN05216557_11054, A0A1G7R579)
  N(1)-(5-phospho-beta-D-ribosyl)glycinamide + (6R)-10-formyltetrahydrofolate = N(2)-formyl-N(1)-(5-phospho-beta-D-ribosyl)glycinamide + (6S)-5,6,7,8-tetrahydrofolate + H(+) [RHEA:15053]

Sub-pathway: 5-amino-1-(5-phospho-D-ribosyl)imidazole from N(2)-formyl-N(1)-(5-phospho-D-ribosyl)glycinamide
Step 1 of 2: phosphoribosylformylglycinamidine synthase (EC 6.3.5.3). Genes: purS (SAMN05216557_101318, A0A1G7FAN2), purL (SAMN05216557_102221, A0A1G7IFU7)
  N(2)-formyl-N(1)-(5-phospho-beta-D-ribosyl)glycinamide + L-glutamine + ATP + H2O = 2-formamido-N(1)-(5-O-phospho-beta-D-ribosyl)acetamidine + L-glutamate + ADP + phosphate + H(+) [RHEA:17129]
Step 1 of 2: phosphoribosylformylglycinamidine synthase (EC 6.3.5.3); glutaminase (EC 3.5.1.2). Genes: purQ (SAMN05216557_101319, A0A1G7FB01)
  N(2)-formyl-N(1)-(5-phospho-beta-D-ribosyl)glycinamide + L-glutamine + ATP + H2O = 2-formamido-N(1)-(5-O-phospho-beta-D-ribosyl)acetamidine + L-glutamate + ADP + phosphate + H(+) [RHEA:17129]
  L-glutamine + H2O = L-glutamate + NH4(+) [RHEA:15889]
Step 2 of 2: phosphoribosylformylglycinamidine cyclo-ligase (EC 6.3.3.1). Genes: purM (SAMN05216557_11053, A0A1G7R560)
  2-formamido-N(1)-(5-O-phospho-beta-D-ribosyl)acetamidine + ATP = 5-amino-1-(5-phospho-beta-D-ribosyl)imidazole + ADP + phosphate + H(+) [RHEA:23032]

Sub-pathway: 5-amino-1-(5-phospho-D-ribosyl)imidazole-4-carboxylate from 5-amino-1-(5-phospho-D-ribosyl)imidazole (N5-CAIR route)
Step 1 of 2: 5-(carboxyamino)imidazole ribonucleotide synthase (EC 6.3.4.18). Genes: purK (SAMN05216557_105112, A0A1G7NCD4)
  5-amino-1-(5-phospho-beta-D-ribosyl)imidazole + hydrogencarbonate + ATP = 5-carboxyamino-1-(5-phospho-D-ribosyl)imidazole + ADP + phosphate + 2 H(+) [RHEA:19317]
Step 2 of 2: 5-(carboxyamino)imidazole ribonucleotide mutase (EC 5.4.99.18). Genes: purE (SAMN05216557_105113, A0A1G7NCM7)
  5-carboxyamino-1-(5-phospho-D-ribosyl)imidazole + H(+) = 5-amino-1-(5-phospho-D-ribosyl)imidazole-4-carboxylate [RHEA:13193]

Sub-pathway: 5-amino-1-(5-phospho-D-ribosyl)imidazole-4-carboxamide from 5-amino-1-(5-phospho-D-ribosyl)imidazole-4-carboxylate
Step 1 of 2: phosphoribosylaminoimidazolesuccinocarboxamide synthase (EC 6.3.2.6). Genes: purC (SAMN05216557_101317, A0A1G7FAP4)
  5-amino-1-(5-phospho-D-ribosyl)imidazole-4-carboxylate + L-aspartate + ATP = (2S)-2-[5-amino-1-(5-phospho-beta-D-ribosyl)imidazole-4-carboxamido]succinate + ADP + phosphate + 2 H(+) [RHEA:22628]
Step 2 of 2: adenylosuccinate lyase (EC 4.3.2.2). Genes: SAMN05216557_103171 (A0A1G7KM05)
  (2S)-2-[5-amino-1-(5-phospho-beta-D-ribosyl)imidazole-4-carboxamido]succinate = 5-amino-1-(5-phospho-beta-D-ribosyl)imidazole-4-carboxamide + fumarate [RHEA:23920]
  N(6)-(1,2-dicarboxyethyl)-AMP = fumarate + AMP [RHEA:16853]

Sub-pathway: formate from 10-formyl-5,6,7,8-tetrahydrofolate
Step 1 of 1: formyltetrahydrofolate deformylase (EC 3.5.1.10). Genes: purU (SAMN05216557_1035, A0A1G7K732)
  (6R)-10-formyltetrahydrofolate + H2O = (6S)-5,6,7,8-tetrahydrofolate + formate + H(+) [RHEA:19833]

Pathway: IMP biosynthesis via de novo pathway (purine metabolism) in Sphingomonas carotinifaciens.
